Valine, leucine and isoleucine degradation in unclassified Clostridiales 5 (metagenomic species pangenome msp_1100)
Subsystem of Gut microbiome atlas model msp_1100, a genome-scale metabolic model of unclassified Clostridiales 5 (metagenomic species pangenome msp_1100). It holds 5 reactions.
The model file names no subsystems; reactions are grouped by the subsystem or pathway that their identifiers have in BiGG, VMH, KEGG or MetaCyc, so a group may be only a fragment of its pathway.

1. L-Leucine:2-oxoglutarate aminotransferase (rxn00806), EC 2.6.1.42, 2.6.1.6, 2.6.1.67
   2-Oxoglutarate + L-Leucine <=> L-Glutamate + 4MOP  (cytosol)

2. L-Valine:2-oxoglutarate aminotransferase (rxn00903), EC 2.6.1.42, 2.6.1.6
   2-Oxoglutarate + L-Valine <=> L-Glutamate + 3-Methyl-2-oxobutanoate  (cytosol)

3. L-Isoleucine:2-oxoglutarate aminotransferase (rxn01575), EC 2.6.1.42
   2-Oxoglutarate + L-Isoleucine <=> L-Glutamate + 3MOP  (cytosol)

4. Propanoyl-CoA:carbon-dioxide ligase (ADP-forming) (rxn01355), EC 6.4.1.3
   ATP + Propionyl-CoA + H2CO3 => ADP + Phosphate + H+ + D-methylmalonyl-CoA  (cytosol)

5. (R)-2-Methyl-3-oxopropanoyl-CoA 2-epimerase (rxn01996), EC 5.1.99.1
   L-methylmalonyl-CoA <=> D-methylmalonyl-CoA  (cytosol)